Organism: Sisymbrium irio
Source: PlantRegMap
Method: promoter scan with the factor's binding motif, no further support

Genes with the motif in their promoter (1444):
676695156 676695210 676695212 676695262 676695284 676695332 676695380 676695402 676695416 676695488 676695538 676695594 676695654 676695664 676695692 676695728 676695758 676695794 676695798 676695886 676695924 676695960 676695966 676695968 676696034
676696042 676696046 676696052 676696144 676696244 676696248 676696270 676696292 676696302 676696310 676696312 676696338 676696448 676696484 676696520 676696570 676696632 676696680 676696698 676696820 676696862 676696908 676696918 676696928 676697032
676697068 676697120 676697124 676697258 676697260 676697284 676697406 676697478 676697524 676697534 676697834 676697836 676697890 676697934 676697946 676697994 676698024 676698076 676698234 676698258 676698270 676698476 676698508 676698522 676698792
676699060 676699120 676699122 676699224 676699276 676699300 676699304 676699356 676699366 676699374 676699410 676699430 676699456 676699652 676699820 676699836 676699890 676699898 676699934 676699978 676700034 676700100 676700152 676700180 676700240
676700294 676700302 676700312 676700370 676700414 676700466 676700470 676700478 676700498 676700500 676700522 676700538 676700588 676700594 676700750 676700770 676700792 676700890 676700968 676701130 676701144 676701150 676701194 676701198 676701336
676701494 676701588 676701702 676701748 676701752 676701766 676701832 676701920 676701958 676701976 676701988 676702176 676702232 676702244 676702304 676702326 676702344 676702390 676702456 676702490 676702496 676702498 676702570 676702584 676702640
676702676 676702694 676702746 676702814 676702854 676702884 676702924 676703044 676703072 676703154 676703198 676703210 676703212 676703252 676703294 676703490 676703668 676703710 676703740 676703822 676703842 676704004 676704026 676704040 676704124
676704152 676704250 676704266 676704322 676704342 676704404 676704452 676704516 676704520 676704588 676704602 676704692 676704694 676704712 676704718 676704750 676704836 676704850 676704868 676704888 676705066 676705112 676705154 676705202 676705212
676705324 676705422 676705430 676705494 676705572 676705616 676705618 676705666 676705754 676705760 676705814 676705832 676705890 676705898 676705916 676705928 676706036 676706048 676706106 676706148 676706244 676706258 676706318 676706332 676706336
676706370 676706450 676706480 676706496 676706568 676706580 676706890 676706908 676706926 676706972 676706984 676707014 676707040 676707050 676707116 676707118 676707126 676707262 676707356 676707398 676707404 676707482 676707498 676707502 676707508
676707536 676707580 676707630 676707668 676707674 676707700 676707704 676707710 676707726 676707752 676707822 676707884 676707966 676708008 676708076 676708152 676708172 676708190 676708380 676708448 676708476 676708512 676708520 676708556 676708594
676708642 676708654 676708660 676708884 676709216 676709322 676709324 676709458 676709536 676709560 676709576 676709590 676709618 676709764 676709852 676709894 676710124 676710126 676710154 676710158 676710170 676710192 676710214 676710228 676710258
676710264 676710312 676710324 676710344 676710536 676710544 676710758 676710836 676711110 676711200 676711344 676711360 676711374 676711480 676711538 676711570 676711614 676711636 676711640 676711744 676711834 676711866 676711870 676711942 676712018
676712056 676712164 676712232 676712288 676712428 676712432 676712524 676712526 676712584 676712598 676712612 676712626 676712650 676712896 676713156 676713336 676713444 676713474 676713490 676713512 676713534 676713738 676713744 676713780 676713828
676713926 676713948 676713996 676714012 676714036 676714178 676714222 676714410 676714484 676714742 676714772 676714806 676714808 676714876 676715088 676715114 676715230 676715240 676715244 676715486 676715556 676715606 676715608 676715752 676716032
676716050 676716052 676716118 676716392 676716394 676716442 676716638 676716780 676716832 676716954 676717102 676717474 676717480 676717488 676717502 676717534 676717570 676717626 676717658 676717804 676717910 676718036 676718100 676718138 676718372
676718382 676718684 676718830 676718832 676718870 676718912 676718932 676718978 676718988 676719056 676719340 676719436 676719480 676719730 676719740 676719772 676719796 676719850 676719914 676719916 676719980 676719986 676720080 676720090 676720130
676720168 676720318 676720374 676720452 676720506 676720674 676720726 676720866 676721202 676721430 676721448 676721492 676721502 676721514 676721518 676721520 676721524 676721576 676721596 676721762 676721900 676721982 676722072 676722124 676722300
676722302 676722474 676722690 676722702 676722704 676722712 676722780 676722840 676722946 676722976 676722984 676723232 676723242 676723328 676723422 676723730 676723732 676723804 676723936 676724044 676724046 676724162 676724178 676724250 676724252
676724254 676724256 676724304 676724390 676724406 676724436 676724612 676724682 676724816 676724830 676724996 676725036 676725104 676725578 676725580 676725626 676725650 676725754 676725816 676726036 676726048 676726248 676726268 676726314 676726370
676726422 676726572 676726664 676726704 676726754 676726844 676726892 676726930 676727216 676727218 676727330 676727336 676727420 676727454 676727512 676727550 676727828 676727954 676728082 676728148 676728218 676728306 676728402 676728440 676728500
676728764 676728876 676728916 676729164 676729218 676729360 676729720 676729784 676729998 676730006 676730048 676730174 676730242 676730254 676730342 676730374 676730582 676730944 676731038 676731040 676731154 676731284 676731306 676731310 676731326
676731474 676731528 676731540 676731578 676731674 676731880 676731882 676731896 676731900 676731958 676731982 676731984 676731996 676732000 676732050 676732120 676732224 676732284 676732456 676732492 676732496 676732588 676732600 676732628 676732660
676732846 676732976 676733016 676733062 676733154 676733358 676733466 676733790 676733834 676733836 676733914 676734018 676734058 676734090 676734248 676734284 676734370 676734422 676734450 676734452 676734624 676734662 676734720 676734930 676734974
676734998 676735024 676735050 676735080 676735088 676735194 676735300 676735336 676735346 676735380 676735454 676735640 676735680 676735834 676735866 676735912 676736002 676736044 676736060 676736244 676736302 676736306 676736322 676736346 676736600
676736656 676736692 676736874 676736890 676736990 676737002 676737050 676737114 676737208 676737308 676737310 676737314 676737352 676737438 676737504 676737574 676737842 676738020 676738062 676738134 676738380 676738418 676738512 676738624 676738628
676738650 676738834 676738836 676738850 676738974 676738976 676739042 676739190 676739248 676739328 676739532 676739608 676739624 676739712 676739820 676739930 676740000 676740024 676740032 676740066 676740182 676740226 676740308 676740310 676740312
676740354 676740616 676740624 676740766 676740784 676740802 676740840 676740892 676740906 676740946 676740986 676741044 676741060 676741204 676741374 676741550 676741600 676741720 676741722 676741860 676741892 676741964 676741970 676741976 676741978
676742122 676742290 676742486 676742508 676742514 676742526 676742528 676742534 676742570 676742572 676742576 676742586 676742608 676742628 676742642 676742668 676742728 676742764 676742774 676742864 676742942 676742988 676743110 676743212 676743300
676743396 676743488 676743514 676743524 676743582 676743620 676743622 676743706 676743724 676743740 676743752 676743828 676743980 676743992 676744018 676744056 676744264 676744516 676744520 676744946 676744968 676744994 676745002 676745224 676745244
676745272 676745404 676745546 676745670 676745672 676745776 676745856 676745904 676746032 676746128 676746224 676746264 676746284 676746322 676746556 676746652 676746688 676746724 676746740 676746908 676747026 676747060 676747062 676747066 676747132
676747162 676747240 676747290 676747494 676747542 676747636 676747646 676747740 676747808 676747810 676747832 676747924 676748130 676748182 676748468 676748504 676748524 676748566 676748658 676748798 676748898 676748986 676749014 676749066 676749068
676749074 676749280 676749296 676749298 676749302 676749388 676749416 676749448 676749462 676749572 676749600 676749630 676749642 676749658 676749686 676749710 676749856 676749958 676750008 676750070 676750346 676750366 676750374 676750404 676750538
676750730 676750748 676750770 676750828 676750844 676750874 676750876 676750896 676750916 676750974 676750996 676751144 676751180 676751446 676751624 676751978 676752156 676752168 676752292 676752384 676752430 676752484 676752592 676752694 676752710
676752782 676752858 676752886 676753000 676753040 676753132 676753254 676753288 676753844 676753886 676753942 676753976 676754152 676754170 676754462 676754584 676754726 676754788 676754852 676755004 676755036 676755428 676755652 676755654 676755842
676755896 676755982 676756060 676756092 676756158 676756194 676756230 676756324 676756430 676756460 676756478 676756484 676756582 676756590 676756644 676756668 676756754 676756786 676756866 676756902 676756928 676756930 676757152 676757192 676757324
676757348 676757454 676757464 676757488 676757492 676757566 676757642 676757652 676757752 676757768 676757794 676757846 676757886 676757940 676758194 676758254 676758324 676758334 676758580 676758588 676758598 676758612 676758756 676758790 676758796
676758986 676759056 676759062 676759132 676759160 676759254 676759456 676759462 676759630 676759682 676759988 676760052 676760144 676760172 676760230 676760244 676760290 676760444 676760474 676760476 676760508 676760550 676760604 676760606 676760660
676760662 676760710 676760758 676760794 676760842 676760850 676760964 676761084 676761112 676761140 676761232 676761324 676761376 676761384 676761514 676761622 676761676 676761678 676761902 676762042 676762104 676762146 676762162 676762364 676762366
676762412 676762760 676762796 676762870 676762908 676763018 676763048 676763146 676763290 676763320 676763374 676763388 676763404 676763510 676763526 676763528 676763602 676763686 676763842 676763872 676763876 676764048 676764088 676764154 676764238
676764324 676764474 676764476 676764554 676764556 676764586 676764810 676764814 676764928 676764958 676765082 676765106 676765108 676765130 676765138 676765164 676765270 676765306 676765348 676765396 676765510 676765566 676765568 676765610 676765662
676765858 676765888 676765910 676765996 676766102 676766352 676766498 676766520 676766522 676766600 676766650 676766726 676766750 676766772 676766860 676766962 676767022 676767046 676767152 676767160 676767268 676767378 676767380 676767398 676767406
676767632 676767666 676767704 676767772 676767792 676767896 676767948 676768006 676768078 676768154 676768200 676768290 676768350 676768448 676768486 676768682 676768732 676768850 676769080 676769144 676769184 676769396 676769472 676769570 676769606
676769608 676769632 676769642 676769676 676769690 676769776 676769926 676769970 676770006 676770112 676770236 676770274 676770288 676770404 676770466 676770512 676770522 676770568 676770584 676770668 676770802 676770838 676770874 676770918 676771008
676771018 676771096 676771140 676771184 676771240 676771264 676771384 676771514 676771536 676771588 676771664 676771702 676771740 676771838 676771904 676771960 676771968 676772078 676772176 676772366 676772458 676772488 676772500 676772582 676772638
676772640 676772738 676772810 676772874 676772942 676772964 676772996 676773038 676773042 676773084 676773086 676773224 676773300 676773328 676773338 676773462 676773484 676773508 676773532 676773544 676773632 676773734 676773770 676773776 676773824
676773964 676774022 676774060 676774108 676774232 676774500 676774574 676774672 676774808 676774866 676775044 676775054 676775214 676775400 676775502 676775504 676775506 676775508 676775536 676775596 676775790 676775884 676775892 676776066 676776244
676776286 676776384 676776490 676776528 676776684 676776702 676776776 676776818 676776826 676776872 676776940 676777050 676777054 676777310 676777318 676777470 676777486 676777558 676777568 676777586 676777626 676777660 676777806 676777828 676777912
676778026 676778040 676778172 676778198 676778214 676778226 676778240 676778258 676778294 676778296 676778300 676778312 676778328 676778348 676778376 676778496 676778620 676778626 676778640 676778662 676778736 676778758 676778760 676778778 676778822
676778844 676778866 676778926 676779036 676779058 676779090 676779194 676779332 676779454 676779456 676779502 676779594 676779664 676779680 676779848 676779936 676779962 676780358 676780382 676780418 676780446 676780474 676780506 676780518 676780710
676780800 676780832 676780958 676780982 676781020 676781026 676781166 676781290 676781328 676781342 676781662 676781674 676781774 676781880 676782062 676782206 676782370 676782390 676782436 676782440 676782444 676782752 676782780 676782858 676782870
676783210 676783220 676783500 676783532 676783728 676783896 676783912 676784068 676784170 676784248 676784272 676784408 676784476 676784552 676784556 676784658 676784670 676784674 676784746 676784768 676784862 676784882 676784928 676784990 676785076
676785124 676785152 676785160 676785200 676785396 676785412 676785442 676785482 676785528 676785558 676785578 676785584 676785786 676785798 676785852 676785862 676785916 676785952 676785992 676786022 676786030 676786056 676786086 676786336 676786394
676786434 676786456 676786478 676786504 676786570 676786586 676786916 676786918 676786958 676787114 676787152 676787326 676787540 676787574 676787614 676787756 676787768 676787800 676788012 676788248 676788272 676788284 676788302 676788348 676788386
676788452 676788468 676788526 676788548 676788576 676788724 676788766 676788886 676788922 676788934 676789070 676789080 676789366 676789608 676789616 676789706 676789786 676789816 676789838 676789920 676790094 676790186 676790292 676790312 676790336
676790496 676790570 676790738 676790768 676790798 676790808 676790810 676790902 676791146 676791222 676791232 676791234 676791296 676791298 676791530 676791558 676791662 676791680 676791682 676791838 676791860 676791866 676791896 676792114 676792172
676792212 676792406 676792508 676792608 676792784 676792974 676793132 676793168 676793246 676793308 676793310 676793354 676793448 676793520 676793556 676793562 676793662 676793698 676793704 676793706 676793708 676793734 676793788 676793908 676793910
676793986 676793996 676794126 676794144 676794330 676794356 676794420 676794488 676794490 676794534 676794636 676794642 676794650 676794682 676794728 676794826 676794908 676794938 676795044

Regulon: 676710088 targets
